DTTP biosynthesis in Pseudohalioglobus sediminis

Class: Pyrimidine metabolism. Proteins placed by automatic annotation (unreviewed entries).

Member: thymidylate synthase (EC 2.1.1.45). Genes: thyA (F0M18_15300, A0A5B0WS09)
  dUMP + (6R)-5,10-methylene-5,6,7,8-tetrahydrofolate = 7,8-dihydrofolate + dTMP [RHEA:12104]
